A KEGG organism pathway
Organism: Stakelama tenebrarum (Prokaryotes > Bacteria > Alphaproteobacteria > Stakelama)
The steps and any description are KEGG's general ones. This genome's genes are matched to them by orthology.

## Reactions
di-trans,poly-cis-Undecaprenyl diphosphate => di-trans,poly-cis-Undecaprenyl phosphate. di-trans,poly-cis-Undecaprenyl diphosphate + H2O <=> di-trans,poly-cis-Undecaprenyl phosphate + Orthophosphate (R05627, EC 3.6.1.27). Catalysed by undecaprenyl-diphosphatase: G5C33_02540.

The pathway described above: Teichoic acid biosynthesis - Stakelama tenebrarum
KEGG pathway spzr00552
Class: Metabolism > Glycan biosynthesis and metabolism
